Purine salvage in Halioglobus maricola IMCC14385

Genome GCF_009388985.1 (Gammaproteobacteria); 2 of 5 orthologous groups present.

- XapA, Purine nucleoside phosphorylase (COG0005; EC 2.4.2.1): EY643_RS11010 (WP_152662251.1, 246 aa)
  (1) a purine D-ribonucleoside + phosphate = a purine nucleobase + alpha-D-ribose 1-phosphate. (2) a purine 2'-deoxy-D-ribonucleoside + phosphate = a purine nucleobase + 2-deoxy-alpha-D-ribose 1-phosphate
- Hpt1, Hypoxanthine phosphoribosyltransferase (COG2236; EC  2.4.2.8;EC 2.4.2.22): EY643_RS13160 (WP_153241036.1, 189 aa)
  IMP + diphosphate = hypoxanthine + 5-phospho-alpha-D-ribose 1-diphosphate; XMP + diphosphate = xanthine + 5-phospho-alpha-D-ribose 1-diphosphate
Not found in this genome: DeoD (COG0813), Apt (COG0503), HptA (COG0634)
